Aminoacyl-tRNA biosynthesis - Schaalia turicensis
KEGG pathway stuc00970
Organism: Schaalia turicensis (Prokaryotes > Bacteria > Actinomycetota > Schaalia)
Projected from a reference pathway through KEGG orthologs, so not all of it need apply to this organism.
Class: Genetic Information Processing > Translation

Reactions
L-Tyrosine => L-Tyrosyl-tRNA(Tyr). ATP + L-Tyrosine + tRNA(Tyr) <=> AMP + Diphosphate + L-Tyrosyl-tRNA(Tyr) (R02918, EC 6.1.1.1). Catalysed by tyrosyl-tRNA synthetase: G5S47_03295.
L-Alanine => L-Alanyl-tRNA. ATP + L-Alanine + tRNA(Ala) <=> AMP + Diphosphate + L-Alanyl-tRNA (R03038, EC 6.1.1.7). Catalysed by alanyl-tRNA synthetase: alaS (G5S47_04075).
L-Arginine => L-Arginyl-tRNA(Arg). ATP + L-Arginine + tRNA(Arg) <=> AMP + Diphosphate + L-Arginyl-tRNA(Arg) (R03646, EC 6.1.1.19). Catalysed by arginyl-tRNA synthetase: G5S47_02420.
L-Asparaginyl-tRNA(Asn) => L-Aspartyl-tRNA(Asn). L-Asparaginyl-tRNA(Asn) + L-Glutamate + Orthophosphate + ADP <=> L-Aspartyl-tRNA(Asn) + L-Glutamine + ATP + H2O (R04212, EC 6.3.5.6). Catalysed by aspartyl-tRNA(Asn)/glutamyl-tRNA(Gln) amidotransferase subunit A: gatA (G5S47_02105); aspartyl-tRNA(Asn)/glutamyl-tRNA(Gln) amidotransferase subunit B: gatB (G5S47_02110); aspartyl-tRNA(Asn)/glutamyl-tRNA(Gln) amidotransferase subunit C: gatC (G5S47_02100).
L-Cysteine => L-Cysteinyl-tRNA(Cys). ATP + L-Cysteine + tRNA(Cys) <=> AMP + Diphosphate + L-Cysteinyl-tRNA(Cys) (R03650, EC 6.1.1.16). Catalysed by cysteinyl-tRNA synthetase: G5S47_00755.
Glutaminyl-tRNA => L-Glutamyl-tRNA(Gln). Glutaminyl-tRNA + L-Glutamate + Orthophosphate + ADP <=> L-Glutamyl-tRNA(Gln) + L-Glutamine + ATP + H2O (R03905, EC 6.3.5.7). Catalysed by aspartyl-tRNA(Asn)/glutamyl-tRNA(Gln) amidotransferase subunit A: gatA; aspartyl-tRNA(Asn)/glutamyl-tRNA(Gln) amidotransferase subunit B: gatB; aspartyl-tRNA(Asn)/glutamyl-tRNA(Gln) amidotransferase subunit C: gatC.
Glycine => Glycyl-tRNA(Gly). ATP + Glycine + tRNA(Gly) <=> AMP + Diphosphate + Glycyl-tRNA(Gly) (R03654, EC 6.1.1.14). Catalysed by glycyl-tRNA synthetase: G5S47_02500.
L-Histidine => L-Histidyl-tRNA(His). ATP + L-Histidine + tRNA(His) <=> AMP + Diphosphate + L-Histidyl-tRNA(His) (R03655, EC 6.1.1.21). Catalysed by histidyl-tRNA synthetase: G5S47_04115.
L-Isoleucine => L-Isoleucyl-tRNA(Ile). ATP + L-Isoleucine + tRNA(Ile) <=> AMP + Diphosphate + L-Isoleucyl-tRNA(Ile) (R03656, EC 6.1.1.5). Catalysed by isoleucyl-tRNA synthetase: G5S47_03125.
L-Leucine => L-Leucyl-tRNA. ATP + L-Leucine + tRNA(Leu) <=> AMP + Diphosphate + L-Leucyl-tRNA (R03657, EC 6.1.1.4). Catalysed by leucyl-tRNA synthetase: G5S47_04850.
L-Lysine => L-Lysyl-tRNA. ATP + L-Lysine + tRNA(Lys) <=> AMP + Diphosphate + L-Lysyl-tRNA (R03658, EC 6.1.1.6). Catalysed by lysyl-tRNA synthetase, class II: G5S47_01245.
L-Methionine => L-Methionyl-tRNA. ATP + L-Methionine + tRNA(Met) <=> AMP + Diphosphate + L-Methionyl-tRNA (R03659, EC 6.1.1.10). Catalysed by methionyl-tRNA synthetase: G5S47_06680.
L-Methionyl-tRNA + 10-Formyltetrahydrofolate <=> Tetrahydrofolate + N-Formylmethionyl-tRNA (R03940, EC 2.1.2.9). Catalysed by methionyl-tRNA formyltransferase: G5S47_03660.
L-Phenylalanine => L-Phenylalanyl-tRNA(Phe). ATP + L-Phenylalanine + tRNA(Phe) <=> AMP + Diphosphate + L-Phenylalanyl-tRNA(Phe) (R03660, EC 6.1.1.20). Catalysed by phenylalanyl-tRNA synthetase alpha chain: pheS (G5S47_03260); phenylalanyl-tRNA synthetase beta chain: G5S47_03265.
L-Proline => L-Prolyl-tRNA(Pro). ATP + L-Proline + tRNA(Pro) <=> AMP + Diphosphate + L-Prolyl-tRNA(Pro) (R03661, EC 6.1.1.15). Catalysed by prolyl-tRNA synthetase: G5S47_04450.
L-Serine => L-Seryl-tRNA(Ser). ATP + L-Serine + tRNA(Ser) <=> AMP + Diphosphate + L-Seryl-tRNA(Ser) (R03662, EC 6.1.1.11). Catalysed by seryl-tRNA synthetase: serS (G5S47_07885).
L-Threonine => L-Threonyl-tRNA(Thr). ATP + L-Threonine + tRNA(Thr) <=> AMP + Diphosphate + L-Threonyl-tRNA(Thr) (R03663, EC 6.1.1.3). Catalysed by threonyl-tRNA synthetase: G5S47_04255.
L-Tryptophan => L-Tryptophanyl-tRNA(Trp). ATP + L-Tryptophan + tRNA(Trp) <=> AMP + Diphosphate + L-Tryptophanyl-tRNA(Trp) (R03664, EC 6.1.1.2). Catalysed by tryptophanyl-tRNA synthetase: trpS (G5S47_04915).
L-Valine => L-Valyl-tRNA(Val). ATP + L-Valine + tRNA(Val) <=> AMP + Diphosphate + L-Valyl-tRNA(Val) (R03665, EC 6.1.1.9). Catalysed by valyl-tRNA synthetase: valS (G5S47_05160).
L-Aspartate => L-Aspartyl-tRNA(Asp). tRNA(Asp) + L-Aspartate + ATP <=> L-Aspartyl-tRNA(Asp) + Diphosphate + AMP (R05577, EC 6.1.1.12). Catalysed by aspartyl-tRNA synthetase: aspS (G5S47_04100).
L-Glutamate => L-Glutamyl-tRNA(Glu). tRNA(Glu) + L-Glutamate + ATP <=> L-Glutamyl-tRNA(Glu) + Diphosphate + AMP (R05578, EC 6.1.1.17). Catalysed by glutamyl-tRNA synthetase: G5S47_00530, G5S47_02265.
L-Serine => L-Seryl-tRNA(Sec). ATP + L-Serine + tRNA(Sec) <=> AMP + Diphosphate + L-Seryl-tRNA(Sec) (R08218, EC 6.1.1.11). Catalysed by seryl-tRNA synthetase: serS.

Other genes on the map
G5S47_00045: tRNA-Ala [K14218]
G5S47_01405: tRNA-Ala [K14218]
G5S47_03025: tRNA-Ala [K14218]
G5S47_00510: tRNA-Arg [K14219]
G5S47_01340: tRNA-Arg [K14219]
G5S47_02380: tRNA-Arg [K14219]
G5S47_04805: tRNA-Arg [K14219]
G5S47_06815: tRNA-Asn [K14220]
G5S47_00655: tRNA-Asp [K14221]
G5S47_04275: tRNA-Cys [K14222]
G5S47_01675: tRNA-Gln [K14223]
G5S47_02270: tRNA-Gln [K14223]
G5S47_00660: tRNA-Glu [K14224]
G5S47_02275: tRNA-Glu [K14224]
G5S47_02280: tRNA-Glu [K14224]
G5S47_04280: tRNA-Gly [K14225]
G5S47_04290: tRNA-Gly [K14225]
G5S47_05555: tRNA-Gly [K14225]
G5S47_07350: tRNA-Gly [K14225]
G5S47_05575: tRNA-His [K14226]
G5S47_00040: tRNA-Ile [K14227]
G5S47_00145: tRNA-Leu [K14228]
G5S47_03490: tRNA-Leu [K14228]
G5S47_04010: tRNA-Leu [K14228]
G5S47_04885: tRNA-Leu [K14228]
G5S47_06000: tRNA-Leu [K14228]
G5S47_00680: tRNA-Lys [K14229]
G5S47_04865: tRNA-Lys [K14229]
G5S47_04870: tRNA-Lys [K14229]
G5S47_01145: tRNA-Met [K14230]
G5S47_01490: tRNA-Ile [K14230]
G5S47_02020: tRNA-Met [K14230]
G5S47_00650: tRNA-Phe [K14231]
G5S47_03795: tRNA-Pro [K14232]
G5S47_05560: tRNA-Pro [K14232]
G5S47_07690: tRNA-Pro [K14232]
G5S47_00500: tRNA-Ser [K14233]
G5S47_00575: tRNA-Ser [K14233]
G5S47_07490: tRNA-Ser [K14233]
G5S47_07515: tRNA-Ser [K14233]
G5S47_01140: tRNA-Thr [K14234]
G5S47_06880: tRNA-Thr [K14234]
G5S47_07695: tRNA-Thr [K14234]
G5S47_06850: tRNA-Trp [K14235]
G5S47_01135: tRNA-Tyr [K14236]
G5S47_04270: tRNA-Val [K14237]
G5S47_04285: tRNA-Val [K14237]
G5S47_04415: tRNA-Val [K14237]
